Fructose and mannose metabolism - Mercurialis annua (annual mercury)
KEGG pathway mean00051
Organism: Mercurialis annua (annual mercury) (Eukaryotes > Plants > Eudicots > Spurge family)
Derived from the reference map by orthology, which does not show that the pathway is active here.
Only part of this genome's gene assignments is listed here.
Class: Metabolism > Carbohydrate metabolism

GDP-Man biosynthesis, Man => GDP-Man (module M01015, complete in this genome):
(1) D-Mannose => D-Mannose 6-phosphate. ATP + D-Mannose <=> ADP + D-Mannose 6-phosphate (R01326, EC 2.7.1.1). Catalysed by hexokinase: 126655094, 126665440, 126667858, 126668179, 126668476, 126672000, 126682297.
(2) D-Mannose 6-phosphate <=> D-Mannose 1-phosphate (R01818, EC 5.4.2.8). Catalysed by phosphomannomutase: 126654151.
(3) D-Mannose 1-phosphate => GDP-mannose. GTP + D-Mannose 1-phosphate <=> Diphosphate + GDP-mannose (R00885, EC 2.7.7.13). Catalysed by mannose-1-phosphate guanylyltransferase: 126660768, 126671011, 126674154.

GDP-L-Fuc biosynthesis, GDP-Man => GDP-L-Fuc (module M01016, complete in this genome):
(1) GDP-mannose => GDP-4-dehydro-6-deoxy-D-mannose. GDP-mannose <=> GDP-4-dehydro-6-deoxy-D-mannose + H2O (R00888, EC 4.2.1.47). Catalysed by GDPmannose 4,6-dehydratase: 126676921, 126676922, 126682836.
(2) GDP-4-dehydro-6-deoxy-D-mannose => GDP-L-fucose. GDP-L-fucose + NADP+ <=> GDP-4-dehydro-6-deoxy-D-mannose + NADPH + H+ (R05692, EC 1.1.1.271). Catalysed by GDP-L-fucose synthase: 126654911.

Further reactions:
- D-Fructose 6-phosphate <=> D-Mannose 6-phosphate. D-Mannose 6-phosphate <=> D-Fructose 6-phosphate (R00772, EC 5.3.1.8). Catalysed by mannose-6-phosphate isomerase: 126679577.
- D-Fructose => D-Fructose 6-phosphate. ATP + D-Fructose <=> ADP + D-Fructose 6-phosphate (R00760, EC 2.7.1.1, 2.7.1.4). Catalysed by hexokinase: 126655094, 126665440, 126667858, 126668179, 126668476, 126672000, 126682297; fructokinase: 126653727, 126655002, 126662302, 126674561, 126677779.
- D-Fructose 6-phosphate => D-Fructose 1,6-bisphosphate. ATP + D-Fructose 6-phosphate <=> ADP + D-Fructose 1,6-bisphosphate (R00756, EC 2.7.1.11). Catalysed by 6-phosphofructokinase 1: 126657755, 126665606, 126667905, 126674321, 126678180.
- D-Fructose 1,6-bisphosphate => D-Fructose 6-phosphate. D-Fructose 1,6-bisphosphate + H2O <=> D-Fructose 6-phosphate + Orthophosphate (R00762, EC 3.1.3.11). Catalysed by fructose-1,6-bisphosphatase I: 126660641, 126665716, 126686412.
- D-Fructose 6-phosphate <=> D-Fructose 1,6-bisphosphate. Diphosphate + D-Fructose 6-phosphate <=> Orthophosphate + D-Fructose 1,6-bisphosphate (R00764, EC 2.7.1.90). Catalysed by diphosphate-dependent phosphofructokinase: 126655944, 126684153.
- D-Fructose 1,6-bisphosphate <=> D-Glyceraldehyde 3-phosphate. D-Fructose 1,6-bisphosphate <=> Glycerone phosphate + D-Glyceraldehyde 3-phosphate (R01068, EC 4.1.2.13). Catalysed by fructose-bisphosphate aldolase, class I: 126676210, 126677347, 126679935, 126683199, 126687229.
- D-Glyceraldehyde 3-phosphate <=> Glycerone phosphate (R01015, EC 5.3.1.1). Catalysed by triosephosphate isomerase (TIM): 126653506, 126682331.
- beta-D-Fructose 2,6-bisphosphate => D-Fructose 6-phosphate. beta-D-Fructose 2,6-bisphosphate + H2O <=> D-Fructose 6-phosphate + Orthophosphate (R00763, EC 3.1.3.46). Catalysed by 6-phosphofructo-2-kinase / fructose-2,6-biphosphatase 3: 126667531.
- D-Fructose 1-phosphate <=> Glycerone phosphate + D-Glyceraldehyde (R02568, EC 4.1.2.13). Catalysed by fructose-bisphosphate aldolase, class I: 126676210, 126677347, 126679935, 126683199, 126687229.
- beta-D-Fructose 2,6-bisphosphate => beta-D-Fructose 6-phosphate. beta-D-Fructose 2,6-bisphosphate + H2O <=> beta-D-Fructose 6-phosphate + Orthophosphate (R02731, EC 3.1.3.46). Catalysed by 6-phosphofructo-2-kinase / fructose-2,6-biphosphatase 3: 126667531.
- 1,4-beta-D-Mannan => D-Mannose. 1,4-beta-D-Mannan + (n-1) H2O <=> n D-Mannose (R01332, EC 3.2.1.78). Catalysed by mannan endo-1,4-beta-mannosidase: 126653748, 126653990, 126655899, 126659195.
- ADP-mannose => D-Mannose 1-phosphate. ADP-mannose + H2O <=> AMP + D-Mannose 1-phosphate (R02677, EC 3.6.1.21). Catalysed by ADP-sugar diphosphatase: 126677116.
- D-Sorbitol <=> D-Fructose. D-Sorbitol + NAD+ <=> D-Fructose + NADH + H+ (R00875, EC 1.1.1.14). Catalysed by L-iditol 2-dehydrogenase: 126673171.
- alpha-D-Glucose <=> D-Fructose (R00878, EC 5.3.1.5). Catalysed by xylose isomerase: 126669706.

Modules complete in this genome:
- Ascorbate biosynthesis, plants, fructose-6P => ascorbate (M00114)
- GDP-L-Fuc biosynthesis, GDP-Man => GDP-L-Fuc (M01016)
- GDP-Man biosynthesis, Man => GDP-Man (M01015)
- GDP-Man biosynthesis, Fru-6P => GDP-Man (M01000)
